Styrene degradation - Acinetobacter gyllenbergii
KEGG pathway agyl00643
Organism: Acinetobacter gyllenbergii (Prokaryotes > Bacteria > other Gammaproteobacteria > Acinetobacter)
Derived from the reference map by orthology, which does not show that the pathway is active here.
Class: Metabolism > Xenobiotics biodegradation and metabolism

## Reactions
- 4-Maleylacetoacetate <=> 4-Fumarylacetoacetate (R03181, EC 5.2.1.2). Catalysed by maleylacetoacetate isomerase: maiA (FPL18_15200).
- 4-Fumarylacetoacetate => Fumarate + Acetoacetate. Acetoacetate + Fumarate <=> 4-Fumarylacetoacetate + H2O (R01364, EC 3.7.1.2). Catalysed by fumarylacetoacetase: fahA (FPL18_15205).
- Acrylamide => Acrylic acid. Acrylic acid + Ammonia <=> Acrylamide + H2O (R05551, EC 3.5.1.4). Catalysed by amidase: FPL18_01525, FPL18_15265.
- Phenylacetaldehyde => Phenylacetic acid. Phenylacetaldehyde + NAD+ + H2O <=> Phenylacetic acid + NADH + H+ (R02536, EC 1.2.1.39). Catalysed by phenylacetaldehyde dehydrogenase: FPL18_01465.
- 2-Phenylacetamide => Phenylacetic acid. 2-Phenylacetamide + H2O <=> Phenylacetic acid + Ammonia (R02540, EC 3.5.1.4). Catalysed by amidase: FPL18_01525, FPL18_15265.
